Cytoskeleton organisation > actin and tubulin folding > Prefoldin co-chaperone complex > component PFD5
Oryza alta, MapMan bin assignment (PLAZA 5.0)

Identifier: 20.3.2.5
Parent bin: Cytoskeleton organisation > actin and tubulin folding > Prefoldin co-chaperone complex

Genes assigned to this bin (2):
- GWHGAZTO009127
- GWHGAZTO061459
